L-valine biosynthesis in Mycetocola zhadangensis

Class: Amino-acid biosynthesis. Proteins placed by automatic annotation (unreviewed entries).

Sub-pathway: L-valine from pyruvate
Step 1 of 4: acetolactate synthase (EC 2.2.1.6). Genes: ilvN (D9V28_02725, A0A3L7J5J6), D9V28_02720 (A0A3L7J5P6)
  2 pyruvate + H(+) = (2S)-2-acetolactate + CO2 [RHEA:25249]
Step 2 of 4: ketol-acid reductoisomerase (NADP(+)) (EC 1.1.1.86); ketol-acid reductoisomerase [NAD(P)(+)] (EC 1.1.1.383). Genes: ilvC (D9V28_02730, A0A3L7J8L2)
  (2R)-2,3-dihydroxy-3-methylbutanoate + NADP(+) = (2S)-2-acetolactate + NADPH + H(+) [RHEA:22068]
  (2R,3R)-2,3-dihydroxy-3-methylpentanoate + NADP(+) = (S)-2-ethyl-2-hydroxy-3-oxobutanoate + NADPH + H(+) [RHEA:13493]
Step 3 of 4: dihydroxy-acid dehydratase (EC 4.2.1.9). Genes: ilvD (D9V28_02715, A0A3L7J504)
  (2R)-2,3-dihydroxy-3-methylbutanoate = 3-methyl-2-oxobutanoate + H2O [RHEA:24809]
  (2R,3R)-2,3-dihydroxy-3-methylpentanoate = (S)-3-methyl-2-oxopentanoate + H2O [RHEA:27694]
Step 4 of 4: branched-chain-amino-acid transaminase (EC 2.6.1.42). Genes: D9V28_02770 (A0A3L7J5Q6)
  L-isoleucine + 2-oxoglutarate = (S)-3-methyl-2-oxopentanoate + L-glutamate [RHEA:24801]
  L-valine + 2-oxoglutarate = 3-methyl-2-oxobutanoate + L-glutamate [RHEA:24813]
  L-leucine + 2-oxoglutarate = 4-methyl-2-oxopentanoate + L-glutamate [RHEA:18321]
